Riboflavin biosynthesis in Microcystis panniformis FACHB-1757

Class: Cofactor biosynthesis. Proteins placed by automatic annotation (unreviewed entries).

Sub-pathway: 2-hydroxy-3-oxobutyl phosphate from D-ribulose 5-phosphate
Step 1 of 1: 3,4-dihydroxy-2-butanone-4-phosphate synthase (EC 4.1.99.12); GTP cyclohydrolase II (EC 3.5.4.25). Genes: ribBA (VL20_4030, A0A0K1S4P1)
  D-ribulose 5-phosphate = (2S)-2-hydroxy-3-oxobutyl phosphate + formate + H(+) [RHEA:18457]
  GTP + 4 H2O = 2,5-diamino-6-hydroxy-4-(5-phosphoribosylamino)-pyrimidine + formate + 2 phosphate + 3 H(+) [RHEA:23704]

Sub-pathway: riboflavin from 2-hydroxy-3-oxobutyl phosphate and 5-amino-6-(D-ribitylamino)uracil
Step 1 of 2: 6,7-dimethyl-8-ribityllumazine synthase (EC 2.5.1.78). Genes: ribH (VL20_2031, A0A0K1RZC9)
  (2S)-2-hydroxy-3-oxobutyl phosphate + 5-amino-6-(D-ribitylamino)uracil = 6,7-dimethyl-8-(1-D-ribityl)lumazine + phosphate + 2 H2O + H(+) [RHEA:26152]
